Organism: Aurantiacibacter luteus. Proteins placed by automatic annotation (unreviewed entries).

Sub-pathway: L-isoleucine from 2-oxobutanoate
Step 1 of 4: acetolactate synthase (EC 2.2.1.6). Genes: AAW00_04235 (A0A0G9MY66), AAW00_04230 (A0A0G9MYL0)
  2 pyruvate + H(+) = (2S)-2-acetolactate + CO2 [RHEA:25249]
Step 2 of 4: ketol-acid reductoisomerase (NADP(+)) (EC 1.1.1.86); ketol-acid reductoisomerase [NAD(P)(+)] (EC 1.1.1.383). Genes: ilvC (AAW00_04245, A0A0G9MXZ6)
  (2R)-2,3-dihydroxy-3-methylbutanoate + NADP(+) = (2S)-2-acetolactate + NADPH + H(+) [RHEA:22068]
  (2R,3R)-2,3-dihydroxy-3-methylpentanoate + NADP(+) = (S)-2-ethyl-2-hydroxy-3-oxobutanoate + NADPH + H(+) [RHEA:13493]
Step 3 of 4: dihydroxy-acid dehydratase (EC 4.2.1.9). Genes: ilvD (AAW00_02915, A0A0G9MXW0)
  (2R)-2,3-dihydroxy-3-methylbutanoate = 3-methyl-2-oxobutanoate + H2O [RHEA:24809]
  (2R,3R)-2,3-dihydroxy-3-methylpentanoate = (S)-3-methyl-2-oxopentanoate + H2O [RHEA:27694]
Step 4 of 4: branched-chain-amino-acid transaminase (EC 2.6.1.42). Genes: AAW00_06000 (A0A0G9MYX9)
  L-isoleucine + 2-oxoglutarate = (S)-3-methyl-2-oxopentanoate + L-glutamate [RHEA:24801]
  L-valine + 2-oxoglutarate = 3-methyl-2-oxobutanoate + L-glutamate [RHEA:24813]
  L-leucine + 2-oxoglutarate = 4-methyl-2-oxopentanoate + L-glutamate [RHEA:18321]

Pathway: L-isoleucine biosynthesis (amino-acid biosynthesis) in Aurantiacibacter luteus.
